# Methane metabolism - Caldilinea aerophila
KEGG pathway cap00680
Organism: Caldilinea aerophila (Prokaryotes > Bacteria > Chloroflexota > Caldilinea)
Projected from a reference pathway through KEGG orthologs, so not all of it need apply to this organism.
Class: Metabolism > Energy metabolism

Methane is metabolized principally by methanotrophs and methanogens in the global carbon cycle. Methanotrophs consume methane as the only source of carbon, while methanogens produce methane as a metabolic byproduct. Methylotrophs, which are microorganisms that can obtain energy for growth by oxidizing one-carbon compounds, such as methanol and methane, are situated between methanotrophs and methanogens. Methanogens can obtain energy for growth by converting a limited number of substrates to methane under anaerobic conditions. Three types of methanogenic pathways are known: CO2 to methane, methanol to methane, and acetate to methane. Methanogens use 2-mercaptoethanesulfonate (CoM; coenzyme M) as the terminal methyl carrier in methanogenesis and have four enzymes for CoM biosynthesis. Coenzyme B-Coenzyme M heterodisulfide reductase (Hdr), requiring for the final reaction steps of methanogenic pathway, is divided into two types: cytoplasmic HdrABC in most methanogens and membrane-bound HdrED in Methanosarcina species. In methanotrophs and methyltrophs methane is oxidized to form formaldehyde, which is at the diverging point for further oxidation to CO2 for energy source and assimilation for biosynthesis. There are three pathways that convert formaldehyde to C2 or C3 compounds: serine pathway, ribulose monophosphate pathway, and xylulose monophosphate pathway. The first two pathways are found in prokaryotes and the third is found in yeast. As a special case of methylotrophs, various amines can be used as carbon sources in trimethylamine metabolism.

[Formaldehyde assimilation, serine pathway (module M00346, partly present)]
Step 1: Glycine => L-Serine. 5,10-Methylenetetrahydrofolate + Glycine + H2O <=> Tetrahydrofolate + L-Serine (R00945, EC 2.1.2.1). Catalysed by glycine hydroxymethyltransferase: glyA (CLDAP_02920).
Step 2: L-Serine => Hydroxypyruvate. Reaction R00588. No gene is listed for this step.
Step 3: Hydroxypyruvate => D-Glycerate. Reaction R01388. No gene is listed for this step.
Step 4: D-Glycerate => 2-Phospho-D-glycerate. D-Glycerate + ATP <=> 2-Phospho-D-glycerate + ADP (R08572, EC 2.7.1.165). Catalysed by glycerate 2-kinase: CLDAP_30990.
Step 5: 2-Phospho-D-glycerate <=> Phosphoenolpyruvate. 2-Phospho-D-glycerate <=> Phosphoenolpyruvate + H2O (R00658, EC 4.2.1.11). Catalysed by enolase 1/2/3: eno (CLDAP_01450).
Step 6: Phosphoenolpyruvate => Oxaloacetate. Orthophosphate + Oxaloacetate <=> H2O + Phosphoenolpyruvate + CO2 (R00345, EC 4.1.1.31). Catalysed by phosphoenolpyruvate carboxylase: ppc (CLDAP_31290).
Step 7: Oxaloacetate => (S)-Malate. (S)-Malate + NAD+ <=> Oxaloacetate + NADH + H+ (R00342, EC 1.1.1.37). Catalysed by malate dehydrogenase: mdh (CLDAP_38950).
Step 8: (S)-Malate => L-Malyl-CoA. Reaction R01256. No gene is listed for this step.
Step 9: L-Malyl-CoA => Glyoxylate. Reaction R00473. No gene is listed for this step.
Step 10: Glyoxylate => Glycine. Reaction R00588. No gene is listed for this step.

[F420 biosynthesis, archaea (module M00378, partly present)]
Step 1: 5-Amino-6-(1-D-ribitylamino)uracil => 5-Amino-5-(4-hydroxybenzyl)-6-(D-ribitylimino)-5,6-dihydrouracil. Reaction R12161. No gene is listed for this step.
Step 2: 5-Amino-5-(4-hydroxybenzyl)-6-(D-ribitylimino)-5,6-dihydrouracil => 7,8-Didemethyl-8-hydroxy-5-deazariboflavin. Reaction R12162. No gene is listed for this step.
Step 3: New starting compound: (2S)-2-Phospholactate => (2S)-Lactyl-2-diphospho-5'-guanosine. (2S)-2-Phospholactate + GTP <=> (2S)-Lactyl-2-diphospho-5'-guanosine + Diphosphate (R09397, EC 2.7.7.68). Catalysed by 2-phospho-L-lactate/phosphoenolpyruvate guanylyltransferase: CLDAP_12750.
Step 4: (2S)-Lactyl-2-diphospho-5'-guanosine + 7,8-Didemethyl-8-hydroxy-5-deazariboflavin => Coenzyme F420-0. 7,8-Didemethyl-8-hydroxy-5-deazariboflavin + (2S)-Lactyl-2-diphospho-5'-guanosine <=> Coenzyme F420-0 + GMP (R09398, EC 2.7.8.28). Catalysed by LPPG:FO 2-phospho-L-lactate transferase: cofD (CLDAP_12760).
Step 5: Coenzyme F420-0 => Coenzyme F420-1. Coenzyme F420-0 + GTP + L-Glutamate <=> Coenzyme F420-1 + GDP + Orthophosphate (R09399, EC 6.3.2.31). Catalysed by coenzyme F420-0:L-glutamate ligase / coenzyme F420-1:gamma-L-glutamate ligase: CLDAP_11650.
Step 6: Coenzyme F420-1 => Coenzyme F420. Coenzyme F420-1 + GTP + L-Glutamate <=> Coenzyme F420 + GDP + Orthophosphate (R09400, EC 6.3.2.34). Catalysed by coenzyme F420-0:L-glutamate ligase / coenzyme F420-1:gamma-L-glutamate ligase: CLDAP_11650.

[Formaldehyde assimilation, ribulose monophosphate pathway (module M00345, partly present)]
Step 1: D-Ribulose 5-phosphate + Formaldehyde => D-arabino-Hex-3-ulose 6-phosphate. Reaction R05338. No gene is listed for this step.
Step 2: D-arabino-Hex-3-ulose 6-phosphate <=> D-Fructose 6-phosphate (R05339, EC 5.3.1.27). Catalysed by 6-phospho-3-hexuloisomerase: CLDAP_06920, CLDAP_16730.
Step 3: D-Fructose 6-phosphate => D-Fructose 1,6-bisphosphate. ATP + D-Fructose 6-phosphate <=> ADP + D-Fructose 1,6-bisphosphate (R00756, EC 2.7.1.11). Catalysed by 6-phosphofructokinase 1: CLDAP_31850; 6-phosphofructokinase 2: fruB (CLDAP_39410); ATP-dependent phosphofructokinase / diphosphate-dependent phosphofructokinase: CLDAP_31870, pfkA (CLDAP_35110).
Step 4: D-Fructose 1,6-bisphosphate <=> D-Glyceraldehyde 3-phosphate. D-Fructose 1,6-bisphosphate <=> Glycerone phosphate + D-Glyceraldehyde 3-phosphate (R01068, EC 4.1.2.13). Catalysed by fructose-bisphosphate aldolase, class II: CLDAP_31880.

[Serine biosynthesis, glycerate-3P => serine (module M00020, partly present)]
Step 1: 3-Phospho-D-glycerate => 3-Phosphonooxypyruvate. 3-Phospho-D-glycerate + NAD+ <=> 3-Phosphonooxypyruvate + NADH + H+ (R01513, EC 1.1.1.95). Catalysed by D-3-phosphoglycerate dehydrogenase / 2-oxoglutarate reductase: serA (CLDAP_30800), CLDAP_24780, serA (CLDAP_22200).
Step 2: 3-Phosphonooxypyruvate => O-Phospho-L-serine. Reaction R04173. No gene is listed for this step.
Step 3: O-Phospho-L-serine => L-Serine. O-Phospho-L-serine + H2O <=> L-Serine + Orthophosphate (R00582, EC 3.1.3.3). Catalysed by phosphoserine phosphatase: serB (CLDAP_06740); phosphoserine / homoserine phosphotransferase: thrH (CLDAP_30150).

[Further reactions]
5-Formyl-5,6,7,8-tetrahydromethanopterin <=> 5,10-Methenyltetrahydromethanopterin. 5,10-Methenyltetrahydromethanopterin + H2O <=> 5-Formyl-5,6,7,8-tetrahydromethanopterin + H+ (R03464, EC 3.5.4.27). Catalysed by methenyltetrahydromethanopterin cyclohydrolase: mch (CLDAP_00590).
5,10-Methylenetetrahydromethanopterin => 5-Methyl-5,6,7,8-tetrahydromethanopterin. 5,10-Methylenetetrahydromethanopterin + Reduced coenzyme F420 <=> 5-Methyl-5,6,7,8-tetrahydromethanopterin + Coenzyme F420 (R04464, EC 1.5.98.2). Catalysed by 5,10-methylenetetrahydromethanopterin reductase: CLDAP_15430, CLDAP_07980.
Acetate <=> Acetyl-CoA. ATP + Acetate + CoA <=> AMP + Diphosphate + Acetyl-CoA (R00235, EC 6.2.1.1). Catalysed by acetyl-CoA synthetase: acs (CLDAP_25010), acsA (CLDAP_19190), acsA (CLDAP_10120), acsA (CLDAP_10130).
(2R)-3-Sulfolactate => 3-Sulfopyruvate. (2R)-3-Sulfolactate + NAD+ <=> 3-Sulfopyruvate + NADH + H+ (R07136, EC 1.1.1.37). Catalysed by malate dehydrogenase: mdh.
3-Sulfopyruvate => Sulfoacetaldehyde. 3-Sulfopyruvate <=> Sulfoacetaldehyde + CO2 (R05774, EC 4.1.1.79). Catalysed by sulfopyruvate decarboxylase subunit alpha: CLDAP_38480; sulfopyruvate decarboxylase subunit beta: CLDAP_38490.
Trimethylamine => 2-(Methylthio)ethanesulfonate. Trimethylamine + Coenzyme M <=> 2-(Methylthio)ethanesulfonate + Dimethylamine (R09124, EC 2.1.1.250). Catalysed by trimethylamine---corrinoid protein Co-methyltransferase: CLDAP_32730, CLDAP_37920, CLDAP_16780.
D-Fructose 1,6-bisphosphate => D-Fructose 6-phosphate. D-Fructose 1,6-bisphosphate + H2O <=> D-Fructose 6-phosphate + Orthophosphate (R00762, EC 3.1.3.11). Catalysed by fructose-1,6-bisphosphatase II: glpX (CLDAP_30440); fructose-1,6-bisphosphatase I: fbp (CLDAP_16500).
L-Serine => 5,10-Methylenetetrahydromethanopterin. L-Serine + 5,6,7,8-Tetrahydromethanopterin <=> 5,10-Methylenetetrahydromethanopterin + Glycine + H2O (R09099, EC 2.1.2.1). Catalysed by glycine hydroxymethyltransferase: glyA.
2-Phospho-D-glycerate <=> 3-Phospho-D-glycerate (R01518, EC 5.4.2.11, 5.4.2.12). Catalysed by 2,3-bisphosphoglycerate-dependent phosphoglycerate mutase: CLDAP_09280, gpmA (CLDAP_00050); 2,3-bisphosphoglycerate-independent phosphoglycerate mutase: CLDAP_34250; 2,3-bisphosphoglycerate-dependent phosphoglycerate mutase: CLDAP_25060, CLDAP_16890.
Phosphoenolpyruvate => Enolpyruvoyl-2-diphospho-5'-guanosine. Phosphoenolpyruvate + GTP <=> Enolpyruvoyl-2-diphospho-5'-guanosine + Diphosphate (R12646, EC 2.7.7.105). Catalysed by 2-phospho-L-lactate/phosphoenolpyruvate guanylyltransferase: CLDAP_12750.
Enolpyruvoyl-2-diphospho-5'-guanosine + 7,8-Didemethyl-8-hydroxy-5-deazariboflavin => Dehydro coenzyme F420-0. Enolpyruvoyl-2-diphospho-5'-guanosine + 7,8-Didemethyl-8-hydroxy-5-deazariboflavin <=> GMP + Dehydro coenzyme F420-0 (R12648, EC 2.7.8.28). Catalysed by LPPG:FO 2-phospho-L-lactate transferase: cofD.
Pyruvate => Phosphoenolpyruvate. ATP + Pyruvate + H2O <=> AMP + Phosphoenolpyruvate + Orthophosphate (R00199, EC 2.7.9.2). Catalysed by pyruvate, water dikinase: ppsA (CLDAP_12240).
S-(Hydroxymethyl)glutathione => S-Formylglutathione. S-(Hydroxymethyl)glutathione + NAD+ <=> S-Formylglutathione + NADH + H+ (R06983, EC 1.1.1.284). Catalysed by S-(hydroxymethyl)glutathione dehydrogenase / alcohol dehydrogenase: CLDAP_13930.

[Compounds on the reference map, across all species]
CO2; Pyruvate; Acetyl-CoA; Acetate; Oxaloacetate; Glycine; Glyoxylate; Formate; L-Serine; Formaldehyde; Phosphoenolpyruvate; L-Tyrosine; D-Fructose 6-phosphate; Tetrahydrofolate; Glycerone phosphate; D-Glyceraldehyde 3-phosphate; Methanol; 5,10-Methylenetetrahydrofolate; (S)-Malate; Hydroxypyruvate; Glycerone; 3-Phospho-D-glycerate; D-Ribulose 5-phosphate; Methylamine; Acetyl phosphate; D-Xylulose 5-phosphate; CO; D-Glycerate; 2-Oxoadipate; D-Fructose 1,6-bisphosphate; Tyramine; Dimethylamine; Trimethylamine; Sulfoacetaldehyde; 2-Phospho-D-glycerate; Methanofuran; Coenzyme F420; Formylmethanofuran; O-Phospho-L-serine; S-Formylglutathione; N-Methyl-L-glutamate; Reduced coenzyme F420; Trimethylamine N-oxide; 5,6,7,8-Tetrahydromethanopterin; 5-Formyl-5,6,7,8-tetrahydromethanopterin; Methane; 3-Phosphonooxypyruvate; Coenzyme M; 2-(Methylthio)ethanesulfonate; 5,10-Methenyltetrahydromethanopterin; L-Malyl-CoA; 5,10-Methylenetetrahydromethanopterin; 5-Methyl-5,6,7,8-tetrahydromethanopterin; Coenzyme B; 5-Amino-6-(1-D-ribitylamino)uracil; Coenzyme M 7-mercaptoheptanoylthreonine-phosphate heterodisulfide; 3-Sulfopyruvate; D-arabino-Hex-3-ulose 6-phosphate; (2R)-O-Phospho-3-sulfolactate; (2R)-3-Sulfolactate; S-(Hydroxymethyl)glutathione; (R)-(Homo)2-citrate; 2-Oxopimelate; 2-Oxosuberate; 7-Oxoheptanoic acid; 7-Mercaptoheptanoic acid; 7-Mercaptoheptanoylthreonine; (-)-threo-Iso(homo)2-citrate; (R)-(Homo)3-citrate; (-)-threo-Iso(homo)3-citrate; 5-Methyl-H4SPT; Tetrahydrosarcinapterin; Coenzyme F420-3; Coenzyme F420-1; Coenzyme F420-0; 7,8-Didemethyl-8-hydroxy-5-deazariboflavin; (2S)-Lactyl-2-diphospho-5'-guanosine; (2S)-2-Phospholactate; cis-(Homo)2-aconitate; cis-(Homo)3-aconitate; gamma-Glutamyltyramine; (5-Formylfuran-3-yl)methyl phosphate; [5-(Aminomethyl)furan-3-yl]methyl phosphate; [5-(Aminomethyl)furan-3-yl]methyl diphosphate; (4-{4-[2-(gamma-L-Glutamylamino)ethyl]phenoxymethyl}furan-2-yl)methanamine; 5-Amino-5-(4-hydroxybenzyl)-6-(D-ribitylimino)-5,6-dihydrouracil; Dehydro coenzyme F420-0; Enolpyruvoyl-2-diphospho-5'-guanosine

[Related pathways]
Glycolysis / Gluconeogenesis; Pentose phosphate pathway; Glycine, serine and threonine metabolism; Lysine biosynthesis; Glyoxylate and dicarboxylate metabolism; Other carbon fixation pathways; Riboflavin metabolism; Folate biosynthesis; Nitrogen metabolism; Sulfur metabolism
